Organism: Wenyingzhuangia fucanilytica. Proteins placed by automatic annotation (unreviewed entries).

Sub-pathway: glycine from L-serine
Step 1 of 1: glycine hydroxymethyltransferase (EC 2.1.2.1). Genes: glyA (AXE80_09400, A0A1B1Y6R5)
  (6R)-5,10-methylene-5,6,7,8-tetrahydrofolate + glycine + H2O = (6S)-5,6,7,8-tetrahydrofolate + L-serine [RHEA:15481]

Pathway: glycine biosynthesis (amino-acid biosynthesis) in Wenyingzhuangia fucanilytica.
